A KEGG organism pathway
Organism: Bradyrhizobium cosmicum (Prokaryotes > Bacteria > Alphaproteobacteria > Bradyrhizobium)
Genes are placed on KEGG's reference pathway by orthology. The organism may not use every step.

Reactions
  Geranoyl-CoA => 3-(4-Methylpent-3-en-1-yl)pent-2-enedioyl-CoA. ATP + Geranoyl-CoA + HCO3- <=> ADP + Orthophosphate + 3-(4-Methylpent-3-en-1-yl)pent-2-enedioyl-CoA (R03494, EC 6.4.1.5). Catalysed by geranyl-CoA carboxylase alpha subunit: mccA (S23_68190); geranyl-CoA carboxylase beta subunit: mccB (S23_68200).
  3-Hydroxy-3-(4-methylpent-3-en-1-yl)glutaryl-CoA => 7-Methyl-3-oxo-6-octenoyl-CoA. 3-Hydroxy-3-(4-methylpent-3-en-1-yl)glutaryl-CoA <=> 7-Methyl-3-oxo-6-octenoyl-CoA + Acetate (R08090, EC 4.1.3.4). Catalysed by hydroxymethylglutaryl-CoA lyase: hmgL (S23_37690).
  (2E)-5-Methylhexa-2,4-dienoyl-CoA => 3-Hydroxy-5-methylhex-4-enoyl-CoA. (2E)-5-Methylhexa-2,4-dienoyl-CoA + H2O <=> 3-Hydroxy-5-methylhex-4-enoyl-CoA (R08093, EC 4.2.1.17). Catalysed by enoyl-CoA hydratase: fadB (S23_49640); 3-hydroxyacyl-CoA dehydrogenase / enoyl-CoA hydratase / 3-hydroxybutyryl-CoA epimerase: fadB (S23_07750), S23_55820.
  3-Hydroxy-5-methylhex-4-enoyl-CoA => 5-Methyl-3-oxo-4-hexenoyl-CoA. 3-Hydroxy-5-methylhex-4-enoyl-CoA + NAD+ <=> 5-Methyl-3-oxo-4-hexenoyl-CoA + NADH + H+ (R08094, EC 1.1.1.35). Catalysed by 3-hydroxyacyl-CoA dehydrogenase / enoyl-CoA hydratase / 3-hydroxybutyryl-CoA epimerase: fadB, S23_55820.
  cis-2-Methyl-5-isopropylhexa-2,5-dienoyl-CoA => 3-Hydroxy-2,6-dimethyl-5-methylene-heptanoyl-CoA. cis-2-Methyl-5-isopropylhexa-2,5-dienoyl-CoA + H2O <=> 3-Hydroxy-2,6-dimethyl-5-methylene-heptanoyl-CoA (R06411, EC 4.2.1.17). Catalysed by enoyl-CoA hydratase: fadB; 3-hydroxyacyl-CoA dehydrogenase / enoyl-CoA hydratase / 3-hydroxybutyryl-CoA epimerase: fadB, S23_55820.
  trans-2-Methyl-5-isopropylhexa-2,5-dienoyl-CoA => 3-Hydroxy-2,6-dimethyl-5-methylene-heptanoyl-CoA. trans-2-Methyl-5-isopropylhexa-2,5-dienoyl-CoA + H2O <=> 3-Hydroxy-2,6-dimethyl-5-methylene-heptanoyl-CoA (R06412, EC 4.2.1.17). Catalysed by enoyl-CoA hydratase: fadB; 3-hydroxyacyl-CoA dehydrogenase / enoyl-CoA hydratase / 3-hydroxybutyryl-CoA epimerase: fadB, S23_55820.
  Citronellyl-CoA => Geranoyl-CoA. Citronellyl-CoA + Acceptor <=> Geranoyl-CoA + Reduced acceptor (R08089, EC 1.3.99.-). Catalysed by citronellyl-CoA dehydrogenase: S23_68240.

Name of this pathway: Pinene, camphor and geraniol degradation - Bradyrhizobium cosmicum
KEGG pathway brs00907
Class: Metabolism > Metabolism of terpenoids and polyketides
